7,8-dihydroneopterin triphosphate biosynthesis in Cronobacter turicensis z3032

Class: Cofactor biosynthesis. Proteins placed by automatic annotation (unreviewed entries).

Sub-pathway: 7,8-dihydroneopterin triphosphate from GTP
Step 1 of 1: GTP cyclohydrolase I (EC 3.5.4.16). Genes: folE (Ctu_28230, C9XW48)
  GTP + H2O = 7,8-dihydroneopterin 3'-triphosphate + formate + H(+) [RHEA:17473]
